A KEGG organism pathway
Organism: Tritonibacter scottomollicae (Prokaryotes > Bacteria > Alphaproteobacteria > Tritonibacter)
The steps and any description are KEGG's general ones. This genome's genes are matched to them by orthology.

Reaction sequence 1:
1) Pyruvate + Thiamin diphosphate => 2-(alpha-Hydroxyethyl)thiamine diphosphate. Pyruvate + Thiamin diphosphate <=> 2-(alpha-Hydroxyethyl)thiamine diphosphate + CO2 (R00014, EC 1.2.4.1). Catalysed by pyruvate dehydrogenase E1 component subunit alpha: pdhA (R1T40_06470); pyruvate dehydrogenase E1 component subunit beta: R1T40_06475; pyruvate dehydrogenase E1 component: R1T40_14635, R1T40_21480.
2) 2-(alpha-Hydroxyethyl)thiamine diphosphate + Enzyme N6-(lipoyl)lysine <=> [Dihydrolipoyllysine-residue acetyltransferase] S-acetyldihydrolipoyllysine + Thiamin diphosphate (R03270, EC 1.2.4.1). Catalysed by pyruvate dehydrogenase E1 component subunit alpha: pdhA; pyruvate dehydrogenase E1 component subunit beta: R1T40_06475; pyruvate dehydrogenase E1 component: R1T40_14635, R1T40_21480.
3) [Dihydrolipoyllysine-residue acetyltransferase] S-acetyldihydrolipoyllysine <=> Acetyl-CoA + Enzyme N6-(dihydrolipoyl)lysine. Acetyl-CoA + Enzyme N6-(dihydrolipoyl)lysine <=> CoA + [Dihydrolipoyllysine-residue acetyltransferase] S-acetyldihydrolipoyllysine (R02569, EC 2.3.1.12). Catalysed by pyruvate dehydrogenase E2 component (dihydrolipoyllysine-residue acetyltransferase): R1T40_06480.
Alternative to steps 1-3: Pyruvate => Acetyl-CoA. Pyruvate + CoA + NAD+ <=> Acetyl-CoA + CO2 + NADH + H+ (R00209, EC 1.2.1.104). Catalysed by pyruvate dehydrogenase E1 component subunit alpha: pdhA; pyruvate dehydrogenase E1 component subunit beta: R1T40_06475; pyruvate dehydrogenase E1 component: R1T40_14635, R1T40_21480; dihydrolipoyl dehydrogenase: lpdA (R1T40_06395), lpdA (R1T40_12790); pyruvate dehydrogenase E2 component (dihydrolipoyllysine-residue acetyltransferase): R1T40_06480.
4) Enzyme N6-(dihydrolipoyl)lysine <=> Enzyme N6-(lipoyl)lysine. Enzyme N6-(dihydrolipoyl)lysine + NAD+ <=> Enzyme N6-(lipoyl)lysine + NADH + H+ (R07618, EC 1.8.1.4). Catalysed by dihydrolipoyl dehydrogenase: lpdA.

Reaction sequence 2:
1) (S)-Malate <=> Pyruvate + CO2. (S)-Malate + NADP+ <=> Pyruvate + CO2 + NADPH + H+ (R00216, EC 1.1.1.40). Catalysed by malate dehydrogenase (oxaloacetate-decarboxylating)(NADP+): R1T40_07515, R1T40_16285.
2) Pyruvate <=> Phosphoenolpyruvate. ATP + Pyruvate + Orthophosphate <=> AMP + Phosphoenolpyruvate + Diphosphate (R00206, EC 2.7.9.1). Catalysed by pyruvate, orthophosphate dikinase: R1T40_11005.

Further reactions:
Acetyl phosphate <=> Acetate. ATP + Acetate <=> ADP + Acetyl phosphate (R00315, EC 2.7.2.1). Catalysed by acetate kinase: R1T40_13445.
Oxaloacetate <=> (S)-Malate. (S)-Malate + NAD+ <=> Oxaloacetate + NADH + H+ (R00342, EC 1.1.1.37). Catalysed by malate dehydrogenase: mdh (R1T40_12745).
Phosphoenolpyruvate => Pyruvate. ATP + Pyruvate <=> ADP + Phosphoenolpyruvate (R00200, EC 2.7.1.40). Catalysed by pyruvate kinase: pyk (R1T40_18530).
Acetate <=> Acetyl adenylate. ATP + Acetate <=> Diphosphate + Acetyl adenylate (R00316, EC 6.2.1.1). Catalysed by acetyl-CoA synthetase: R1T40_02515, acs (R1T40_07085).
Acetyl adenylate <=> Acetyl-CoA. Acetyl adenylate + CoA <=> AMP + Acetyl-CoA (R00236, EC 6.2.1.1). Catalysed by acetyl-CoA synthetase: R1T40_02515, acs.
Acetyl-CoA => Acetoacetyl-CoA. 2 Acetyl-CoA <=> CoA + Acetoacetyl-CoA (R00238, EC 2.3.1.9). Catalysed by acetyl-CoA C-acetyltransferase: R1T40_07450, R1T40_12865, R1T40_15315, R1T40_16775, R1T40_17120.
Acetyl-CoA => (S)-Malate. (S)-Malate + CoA <=> Acetyl-CoA + H2O + Glyoxylate (R00472, EC 2.3.3.9). Catalysed by malate synthase: R1T40_02375.
Pyruvate => Oxaloacetate. ATP + Pyruvate + HCO3- <=> ADP + Orthophosphate + Oxaloacetate (R00344, EC 6.4.1.1). Catalysed by pyruvate carboxylase: R1T40_02120.
Acetyl-CoA => Malonyl-CoA. ATP + Acetyl-CoA + HCO3- <=> ADP + Orthophosphate + Malonyl-CoA (R00742, EC 6.4.1.2). Catalysed by acetyl-CoA carboxylase, biotin carboxylase subunit: accC (R1T40_07230); acetyl-CoA carboxylase carboxyl transferase subunit alpha: R1T40_18525; acetyl-CoA carboxylase carboxyl transferase subunit beta: accD (R1T40_17455); acetyl-CoA carboxylase biotin carboxyl carrier protein: accB (R1T40_07225).
Acetyl-CoA => alpha-Isopropylmalate. alpha-Isopropylmalate + CoA <=> Acetyl-CoA + 3-Methyl-2-oxobutanoic acid + H2O (R01213, EC 2.3.3.13). Catalysed by 2-isopropylmalate synthase: cimA (R1T40_06095), R1T40_20475.
(R)-Lactate => Pyruvate. (R)-Lactate + 2 Ferricytochrome c <=> Pyruvate + 2 Ferrocytochrome c + 2 H+ (R00197, EC 1.1.2.4). Catalysed by D-lactate dehydrogenase (cytochrome): R1T40_01450.
Oxaloacetate <=> Phosphoenolpyruvate. ATP + Oxaloacetate <=> ADP + Phosphoenolpyruvate + CO2 (R00341, EC 4.1.1.49). Catalysed by phosphoenolpyruvate carboxykinase (ATP): R1T40_19120.
Phosphoenolpyruvate => Pyruvate. Nucleoside triphosphate + Pyruvate <=> NDP + Phosphoenolpyruvate (R02320, EC 2.7.1.40). Catalysed by pyruvate kinase: pyk.
(S)-Malate <=> Fumarate. (S)-Malate <=> Fumarate + H2O (R01082, EC 4.2.1.2). Catalysed by fumarate hydratase, class II: fumC (R1T40_04685).
Acetaldehyde <=> Acetate. Acetaldehyde + NAD+ + H2O <=> Acetate + NADH + H+ (R00710, EC 1.2.1.3). Catalysed by aldehyde dehydrogenase (NAD+): R1T40_01710, R1T40_15150, R1T40_15260, R1T40_17205, R1T40_21625.
Acetaldehyde <=> Acetate. Acetaldehyde + NADP+ + H2O <=> Acetate + NADPH + H+ (R00711, EC 1.2.1.-). Catalysed by aldehyde dehydrogenase: adh (R1T40_03570).
Ethanol <=> Acetaldehyde. Ethanol + NAD+ <=> Acetaldehyde + NADH + H+ (R00754, EC 1.1.1.1). Catalysed by S-(hydroxymethyl)glutathione dehydrogenase / alcohol dehydrogenase: R1T40_01795; alcohol dehydrogenase, propanol-preferring: R1T40_01890.
(R)-S-Lactoylglutathione => (R)-Lactate. (R)-S-Lactoylglutathione + H2O <=> Glutathione + (R)-Lactate (R01736, EC 3.1.2.6). Catalysed by hydroxyacylglutathione hydrolase: gloB (R1T40_09575).
(R)-Lactaldehyde <=> Methylglyoxal. (R)-Lactaldehyde + NAD+ <=> Methylglyoxal + NADH + H+ (R02527, EC 1.1.1.79). Catalysed by glyoxylate/hydroxypyruvate reductase: R1T40_11445, R1T40_20425.
(R)-S-Lactoylglutathione <=> Methylglyoxal. (R)-S-Lactoylglutathione <=> Glutathione + Methylglyoxal (R02530, EC 4.4.1.5). Catalysed by lactoylglutathione lyase: R1T40_01395, R1T40_07825, R1T40_07990, R1T40_18505.

Other genes on the map:
R1T40_12025: alpha-hydroxy acid oxidase [K29125; EC 1.1.5.15]

This pathway is Pyruvate metabolism - Tritonibacter scottomollicae.
KEGG pathway tsco00620
Class: Metabolism > Carbohydrate metabolism

Modules complete in this genome:
Pyruvate oxidation, pyruvate => acetyl-CoA (M00307)
CAM (Crassulacean acid metabolism), light (M00169)
